Gluconeogenesis in Pikeienuella piscinae RR4-56

Genome GCF_011044155.1 (Alphaproteobacteria); 3 of 6 orthologous groups present.

- PpsA, Phosphoenolpyruvate synthase/pyruvate phosphate dikinase (COG0574; EC 2.7.9.1;EC 2.7.9.2): G5B40_RS03950 (WP_165095279.1, 870 aa)
  pyruvate + phosphate + ATP = phosphoenolpyruvate + AMP + diphosphate + H(+); pyruvate + ATP + H2O = phosphoenolpyruvate + AMP + phosphate + 2 H(+)
- PckA, Phosphoenolpyruvate carboxykinase, ATP-dependent (COG1866; EC 4.1.1.49): G5B40_RS02085 (WP_246209813.1, 525 aa)
  oxaloacetate + ATP = phosphoenolpyruvate + ADP + CO2
- SuhB, Archaeal fructose-1,6-bisphosphatase (COG0483; EC 3.1.3.11): G5B40_RS08280 (WP_246209764.1, 266 aa), G5B40_RS08525 (WP_165103420.1, 253 aa), G5B40_RS12590 (WP_246209495.1, 270 aa)
  beta-D-fructose 1,6-bisphosphate + H2O = beta-D-fructose 6-phosphate + phosphate
Not found in this genome: PckG (COG1274), Fbp (COG0158), FbpC (COG3855)
